Quorum sensing - Cloacibacillus porcorum
KEGG pathway cpor02024
Organism: Cloacibacillus porcorum (Prokaryotes > Bacteria > Synergistota > Cloacibacillus)
Genes are placed on KEGG's reference pathway by orthology. The organism may not use every step.
Class: Cellular Processes > Cellular community - prokaryotes

Quorum sensing (QS) is a regulatory system that allows bacteria to share information about cell density and adjust gene expression accordingly. All QS bacteria produce and release chemical signal molecules called autoinducers (AIs) that increase in concentration as a function of cell density. The most commonly studied AIs belong to one of the following three categories: acylated homoserine lactones, also referred to as AI-1, used by Gram-negative bacteria; peptide signals, used by Gram-positive bacteria; and AI-2, used by both Gram-negative and Gram-positive bacteria. QS can be divided into at least 4 steps: production of AIs by the bacterial cell; release of AIs, either actively or passively, into the surrounding environment; recognition of AIs by specific receptors; and leading to changes in gene regulation once they exceed a threshold concentration. The processes controlled by QS include virulence, competence, conjugation, antibiotic production, motility, sporulation, and biofilm formation.

## Genes
- BED41_15620: DNA-binding response regulator [K07667]
- BED41_13890: glutamate decarboxylase [K01580; EC 4.1.1.15]
- BED41_13895: amino acid transporter [K20265]
- BED41_12380: autoinducer 2 aldolase [K08321; EC 2.3.1.245]
- BED41_09795: ABC transporter substrate-binding protein [K02055]
- BED41_09785: spermidine/putrescine ABC transporter [K02053]
- BED41_09790: ABC transporter permease [K02054]
- BED41_09780: ABC transporter ATP-binding protein [K02052]
- BED41_01980: hypothetical protein [K01999]
- BED41_03690: branched-chain amino acid ABC transporter substrate-binding protein [K01999]
- BED41_04590: ABC transporter substrate-binding protein [K01999]
- BED41_07300: amino acid ABC transporter substrate-binding protein [K01999]
- BED41_08725: ABC transporter substrate-binding protein [K01999]
- BED41_12215: hypothetical protein [K01999]
- BED41_12760: ABC transporter substrate-binding protein [K01999]
- BED41_13940: hypothetical protein [K01999]
- BED41_14310: ABC transporter substrate-binding protein [K01999]
- BED41_01975: hypothetical protein [K01997]
- BED41_03695: ABC transporter permease [K01997]
- BED41_07305: amino acid ABC transporter permease [K01997]
- BED41_08705: ABC transporter permease [K01997]
- BED41_12755: ABC transporter permease [K01997]
- BED41_13935: ABC transporter permease [K01997]
- BED41_14300: ABC transporter permease [K01997]
- BED41_01970: hypothetical protein [K01998]
- BED41_03700: ABC transporter permease [K01998]
- BED41_07310: amino acid ABC transporter permease [K01998]
- BED41_08710: ABC transporter permease [K01998]
- BED41_12750: ABC transporter permease [K01998]
- BED41_13930: hypothetical protein [K01998]
- BED41_14295: ABC transporter permease [K01998]
- BED41_01990: hypothetical protein [K01995]
- BED41_07315: ABC transporter ATP-binding protein [K01995]
- BED41_08715: ABC transporter ATP-binding protein [K01995]
- livG (BED41_12745): high-affinity branched-chain amino acid ABC transporter ATP-binding protein LivG [K01995]
- livG (BED41_13925): high-affinity branched-chain amino acid ABC transporter ATP-binding protein LivG [K01995]
- livG (BED41_14290): high-affinity branched-chain amino acid ABC transporter ATP-binding protein LivG [K01995]
- BED41_01985: ABC transporter ATP-binding protein [K01996]
- BED41_03710: ABC transporter ATP-binding protein [K01996]
- livF (BED41_07320): branched-chain amino acid ABC transporter ATP-binding protein [K01996]
- livF (BED41_08720): branched-chain amino acid ABC transporter ATP-binding protein [K01996]
- BED41_12740: ABC transporter ATP-binding protein [K01996]
- BED41_13920: ABC transporter ATP-binding protein [K01996]
- BED41_14285: ABC transporter ATP-binding protein [K01996]
- BED41_12210: AMP-dependent synthetase [K01897; EC 6.2.1.3]
- BED41_15085: AMP-dependent synthetase [K01897; EC 6.2.1.3]
- BED41_09335: riboflavin biosynthesis protein RibD [K11752; EC 3.5.4.26, 1.1.1.193]
- BED41_08295: RND transporter [K18139]
- BED41_04405: hypothetical protein [K15580]
- BED41_04425: peptide ABC transporter permease [K15581]
- BED41_04420: hypothetical protein [K15582]
- BED41_04415: peptide ABC transporter ATP-binding protein [K15583]
- BED41_04410: peptide ABC transporter ATP-binding protein [K10823]
- BED41_11365: hypothetical protein [K02035]
- BED41_11370: peptide ABC transporter permease [K02033]
- BED41_11375: peptide ABC transporter permease [K02034]
- BED41_11130: preprotein translocase YidC [K03217]
- BED41_15920: preprotein translocase subunit SecE [K03073]
- BED41_02705: preprotein translocase subunit SecG [K03075]
- BED41_05180: preprotein translocase subunit SecY [K03076]
- BED41_12735: preprotein translocase subunit SecA [K03070; EC 7.4.2.8]
- BED41_09525: signal recognition particle-docking protein FtsY [K03110]
- BED41_15135: signal recognition particle protein [K03106; EC 3.6.5.4]

## Compounds on the reference map, across all species
Oxygen; Orthophosphate; Sulfate; Succinate semialdehyde; 4-Aminobutanoate; L-Noradrenaline; L-Adrenaline; L-Fucose; N-Butyryl-L-homoserine lactone; N-(3-Oxooctanoyl)homoserine lactone; N-Heptanoylhomoserine lactone; N-(3-Hydroxy-7-cis-tetradecenoyl)homoserine lactone; 2-Heptyl-3-hydroxy-quinolone; AI-2; 3',5'-Cyclic diGMP; CAI-1; N-Acyl-L-homoserine lactone; cis-11-Methyl-2-dodecenoic acid; 2-Heptyl-4(1H)-quinolone; N-(4-Coumaroyl)-L-homoserine lactone; (4S)-4-Hydroxy-5-phosphooxypentane-2,3-dione; N-(3-Hydroxybutanoyl)-L-homoserine lactone; N-Hexanoyl-L-homoserine lactone; N-(3-Oxohexanoyl)-L-homoserine lactone; N-Octanoyl-L-homoserine lactone; N-3-Hydroxyoctanoyl-L-homoserine lactone; N-3-Oxo-dodecanoyl-L-homoserine lactone; cis-2-Dodecenoic acid; AIP-1; CSP; CSP; Blp; SHP2; SHP3; cCF10; iCF10; cAD1; iAD1; ComX pheromone; PhrA pentapeptide; PhrC pentapeptide; PhrE pentapeptide; PhrF pentapeptide; PhrG pentapeptide; PhrH pentapeptide; PhrK pentapeptide; NprX peptide; PapR peptide; AIP-2; AIP-3; AIP-4; AgrD peptide; AgrD1 peptide; GBAP; R-THMF

## Related pathways
- Flagellar assembly
